# Cell wall organisation > cutin and suberin

Organism: Malus domestica
Source: MapMan bin assignment (PLAZA 5.0)

Cell wall organisation > cutin and suberin > cuticular lipid formation (37):
MD00G1019100, MD00G1035900, MD01G1064900, MD01G1136800, MD01G1226000, MD02G1226900, MD02G1247800, MD02G1296000, MD03G1073600, MD03G1141400, MD03G1141600, MD03G1141700, MD03G1141800, MD04G1006200, MD05G1175200, MD06G1086100, MD07G1068700, MD07G1086200, MD07G1135500, MD07G1136200, MD07G1155300, MD07G1201800, MD07G1289400, MD07G1296500, MD09G1193200,
MD10G1066600, MD10G1164300, MD11G1079600, MD11G1161800, MD11G1171600, MD12G1013300, MD13G1004700, MD13G1059800, MD13G1273200, MD14G1010800, MD14G1107200, MD16G1059300

Cell wall organisation > cutin and suberin > alkyl-hydrocinnamate biosynthesis (4):
- MD14G1152300
- MD09G1007600
- MD17G1011500
- MD06G1137500

Cell wall organisation > cutin and suberin > biosynthesis regulation (7):
- MD02G1030900
- MD17G1209000
- MD15G1172600
- MD15G1124900
- MD13G1126400
- MD08G1149200
- MD16G1126900

Cell wall organisation > cutin and suberin > export (8):
- MD02G1040300
- MD03G1172200
- MD03G1172300
- MD04G1197400
- MD11G1189900
- MD12G1210200
- MD15G1145300
- MD16G1120100

Cell wall organisation > cutin and suberin > cutin polyester biosynthesis (12):
- MD04G1234400
- MD12G1252200
- MD04G1234800
- MD07G1276500
- MD10G1171100
- MD04G1234500
- MD12G1013100
- MD04G1234700
- MD00G1139900
- MD06G1120300
- MD04G1234300
- MD12G1252500

Identifier: 21.9
Parent bin: Cell wall organisation
Child terms with annotated genes: Cell wall organisation > cutin and suberin > cuticular lipid formation (37); Cell wall organisation > cutin and suberin > alkyl-hydrocinnamate biosynthesis (4); Cell wall organisation > cutin and suberin > biosynthesis regulation (7); Cell wall organisation > cutin and suberin > export (8); Cell wall organisation > cutin and suberin > cutin polyester biosynthesis (12)
